# Two-component system - Lacticaseibacillus casei 12A
KEGG pathway lcx02020
Organism: Lacticaseibacillus casei 12A (Prokaryotes > Bacteria > Bacilli > Lacticaseibacillus)
The steps and any description are KEGG's general ones. This genome's genes are matched to them by orthology.
Class: Environmental Information Processing > Signal transduction

Two-component signal transduction systems enable bacteria to sense, respond, and adapt to changes in their environment or in their intracellular state. Each two-component system consists of a sensor protein-histidine kinase (HK) and a response regulator (RR). In the prototypical two-component pathway, the sensor HK phosphorylates its own conserved His residue in response to a signal(s) in the environment. Subsequently, the phosphoryl group of HK is transferred onto a specific Asp residue on the RR. The activated RR can then effect changes in cellular physiology, often by regulating gene expression. Two-component pathways thus often enable cells to sense and respond to stimuli by inducing changes in transcription.

Interactions and regulation (reference wiring, genes placed by orthology)
* Orthophosphate is linked to LCA12A_2223 [phoR] (relation type not given).
* LCA12A_2223 [phoR] activates LCA12A_2222 [phoB1] by phosphorylation.
* Bacitracin/Ramoplanin A2/Vancomycin is linked to LCA12A_1217 [liaS] (relation type not given).
* LCA12A_1217 [liaS] activates LCA12A_1218 [liaR] by phosphorylation.
* LCA12A_1218 [liaR] induces expression of LCA12A_1217 [liaS] and LCA12A_1218 [liaR].
* LCA12A_1439 [desK] activates LCA12A_1438 [desR] by phosphorylation.
* LCA12A_0502 [vicK] activates LCA12A_0503 [vicR]/LCA12A_2238 [vicR] by phosphorylation.
* Bacitracin is linked to the complex of LCA12A_1612 [braE] + LCA12A_1613 [braD] (relation type not given).
* LCA12A_1739 [ciaH] inhibits LCA12A_1738 [ciaR].
* LCA12A_1738 [ciaR] induces expression of LCA12A_1738 [ciaR] and LCA12A_1739 [ciaH].
* LCA12A_0013 [arlS] activates LCA12A_0014 [arlR] by phosphorylation.
* LCA12A_2469 [nisK] activates LCA12A_2468 [nisR] by phosphorylation.
* LCA12A_2468 [nisR] induces expression of LCA12A_2469 [nisK] and LCA12A_2468 [nisR].
* LCA12A_1612 [braE] activates LCA12A_0074 [braS]/LCA12A_1614 [braS].
* LCA12A_0074 [braS]/LCA12A_1614 [braS] activates LCA12A_0073 [braR]/LCA12A_1615 [braR] by phosphorylation.
* LCA12A_0073 [braR]/LCA12A_1615 [braR] induces expression of LCA12A_1613 [braD], LCA12A_1612 [braE], LCA12A_0072 [bceA] and LCA12A_0071 [bceB].

Genes
* LCA12A_2223: phosphate regulon sensor protein [K07636; EC 2.7.13.3]
* LCA12A_2222: alkaline phosphatase synthesis transcriptional regulatory protein [K07658]
* LCA12A_2224: periplasmic-binding component of an ABC superfamily phosphate transporter [K02040]
* LCA12A_1485: periplasmic-binding component of an ABC superfamily phosphate transporter [K02040]
* LCA12A_0498: serine protease [K04771; EC 3.4.21.107]
* LCA12A_0502: two-component sensor kinase [K07652; EC 2.7.13.3]
* LCA12A_0503: two-component response regulator [K07668]
* LCA12A_2238: two-component response regulator [K07668]
* LCA12A_0617: chromosomal replication initiator protein [K02313]
* LCA12A_0072: ATPase component of an ABC superfamily antimicrobial peptide transporter [K11631]
* LCA12A_0071: hypothetical protein [K11632]
* LCA12A_1612: permease component of an ABC superfamily antimicrobial peptide transporter [K19084]
* LCA12A_1613: ATPase component of an ABC superfamily antimicrobial peptide transporter [K19083]
* LCA12A_0074: sensor histidine kinase [K19081; EC 2.7.13.3]
* LCA12A_1614: sensor histidine kinase, putative [K19081; EC 2.7.13.3]
* LCA12A_0073: two-component response regulator [K19082]
* LCA12A_1615: OmpR family DNA-binding response regulator [K19082]
* LCA12A_0796: D-alanine--poly(phosphoribitol) ligase subunit 1 [K03367; EC 6.1.1.13]
* LCA12A_0797: D-alanyl transfer protein [K03739]
* LCA12A_0798: D-alanine--poly(phosphoribitol) ligase subunit 2 [K14188; EC 6.1.1.13]
* LCA12A_0799: poly(glycerophosphate chain) D-alanine transfer protein [K03740]
* LCA12A_2706: class II lysyl-tRNA synthetase [K14205; EC 2.3.2.3]
* LCA12A_1739: Two component system sensor histidine kinase CiaH [K14982; EC 2.7.13.3]
* LCA12A_1738: two-component system response regulator [K14983]
* LCA12A_0013: signal transduction histidine kinase [K18940; EC 2.7.13.3]
* LCA12A_0014: DNA-binding heavy metal response regulator [K18941]
* LCA12A_2469: sensor histidine kinase [K20487; EC 2.7.13.3]
* LCA12A_2468: hypothetical protein [K20488]
* LCA12A_2049: citrate lyase ligase [K01910; EC 6.2.1.22]
* LCA12A_2048: citrate lyase gamma chain, acyl carrier protein [K01646]
* LCA12A_2047: citrate lyase beta chain [K01644; EC 4.1.3.34]
* LCA12A_2046: citrate lyase alpha chain [K01643; EC 2.8.3.10]
* LCA12A_2045: apo-citrate lyase phosphoribosyl-dephospho-CoA transferase [K05964; EC 2.7.7.61]
* LCA12A_2042: triphosphoribosyl-dephospho-CoA synthase [K05966; EC 2.4.2.52]
* LCA12A_0556: NAD-dependent malic enzyme [K00027; EC 1.1.1.38]
* LCA12A_0557: malate Na(+) symporter [K11616]
* LCA12A_1896: hypothetical protein [K07707]
* LCA12A_1439: sensor histidine kinase [K07778; EC 2.7.13.3]
* LCA12A_1438: response regulator [K07693]
* LCA12A_1217: sensor histidine kinase [K11617; EC 2.7.13.3]
* LCA12A_1218: two-component transcriptional regulator [K11618]
* LCA12A_1216: putative membrane protein [K11622]
* LCA12A_2450: glutamine synthetase type I [K01915; EC 6.3.1.2]
* LCA12A_1231: glutamine synthetase type I [K01915; EC 6.3.1.2]
* LCA12A_0115: 3-ketoacyl-CoA thiolase / acetyl-CoA acetyltransferase [K00626; EC 2.3.1.9]
* LCA12A_0628: cytochrome d ubiquinol oxidase subunit I [K00425; EC 7.1.1.7]
* LCA12A_0738: cytochrome d ubiquinol oxidase subunit I [K00425; EC 7.1.1.7]
* LCA12A_0737: cytochrome d ubiquinol oxidase subunit II [K00426; EC 7.1.1.7]
* LCA12A_2134: UDP-N-acetylglucosamine 2-epimerase [K01791; EC 5.1.3.14]
